Organism: Crotalus adamanteus. Proteins placed by automatic annotation (unreviewed entries).

Sub-pathway: phosphatidylcholine from phosphocholine
Step 1 of 2: choline-phosphate cytidylyltransferase (EC 2.7.7.15). Genes: A0A0F7ZB18
  phosphocholine + CTP + H(+) = CDP-choline + diphosphate [RHEA:18997]

Not placed at a step:
Member: phosphatidylethanolamine N-methyltransferase (EC 2.1.1.17); phosphatidyl-N-methylethanolamine N-methyltransferase (EC 2.1.1.71). Genes: PEMT (A0A0F7Z6S2)
  a 1,2-diacyl-sn-glycero-3-phosphoethanolamine + S-adenosyl-L-methionine = a 1,2-diacyl-sn-glycero-3-phospho-N-methylethanolamine + S-adenosyl-L-homocysteine + H(+) [RHEA:11164]
  a 1,2-diacyl-sn-glycero-3-phospho-N-methylethanolamine + S-adenosyl-L-methionine = a 1,2-diacyl-sn-glycero-3-phospho-N,N-dimethylethanolamine + S-adenosyl-L-homocysteine + H(+) [RHEA:32735]
  a 1,2-diacyl-sn-glycero-3-phospho-N,N-dimethylethanolamine + S-adenosyl-L-methionine = a 1,2-diacyl-sn-glycero-3-phosphocholine + S-adenosyl-L-homocysteine + H(+) [RHEA:32739]
  1,2-di-(9Z,12Z,15Z-octadecatrienoyl)-sn-glycero-3-phospho-N-methylethanolamine + S-adenosyl-L-methionine = 1,2-di-(9Z,12Z,15Z-octadecatrienoyl)-sn-glycero-3-phospho-N,N-dimethylethanolamine + S-adenosyl-L-homocysteine + H(+) [RHEA:70755]
  1,2-di-(9Z-octadecenoyl)-sn-glycero-3-phospho-N,N-dimethylethanolamine + S-adenosyl-L-methionine = 1,2-di-(9Z-octadecenoyl)-sn-glycero-3-phosphocholine + S-adenosyl-L-homocysteine + H(+) [RHEA:70623]
  1,2-di-(9Z,12Z,15Z-octadecatrienoyl)-sn-glycero-3-phospho-N,N-dimethylethanolamine + S-adenosyl-L-methionine = 1,2-di-(9Z,12Z,15Z-octadecatrienoyl)-sn-glycero-3-phosphocholine + S-adenosyl-L-homocysteine + H(+) [RHEA:70759]
  1,2-di-(9Z,12Z-octadecadienoyl)-sn-glycero-3-phospho-N-methylethanolamine + S-adenosyl-L-methionine = 1,2-di-(9Z,12Z-octadecadienoyl)-sn-glycero-3-phospho-N,N-dimethylethanolamine + S-adenosyl-L-homocysteine + H(+) [RHEA:70743]
  1-hexadecanoyl-2-(4Z,7Z,10Z,13Z,16Z,19Z-docosahexaenoyl)-sn-glycero-3-phospho-N,N-dimethylethanolamine + S-adenosyl-L-methionine = 1-hexadecanoyl-2-(4Z,7Z,10Z,13Z,16Z,19Z-docosahexaenoyl)-sn-glycero-3-phosphocholine + S-adenosyl-L-homocysteine + H(+) [RHEA:70771]
  1,2-di-(9Z,12Z-octadecadienoyl)-sn-glycero-3-phosphoethanolamine + S-adenosyl-L-methionine = 1,2-di-(9Z,12Z-octadecadienoyl)-sn-glycero-3-phospho-N-methylethanolamine + S-adenosyl-L-homocysteine + H(+) [RHEA:70739]
  1,2-di-(9Z,12Z-octadecadienoyl)-sn-glycero-3-phospho-N,N-dimethylethanolamine + S-adenosyl-L-methionine = 1,2-di-(9Z,12Z-octadecadienoyl)-sn-glycero-3-phosphocholine + S-adenosyl-L-homocysteine + H(+) [RHEA:70747]
  1-hexadecanoyl-2-(4Z,7Z,10Z,13Z,16Z,19Z-docosahexaenoyl)-sn-glycero-3-phosphoethanolamine + S-adenosyl-L-methionine = 1-hexadecanoyl-2-(4Z,7Z,10Z,13Z,16Z,19Z-docosahexaenoyl)-sn-glycero-3-phospho-N-methylethanolamine + S-adenosyl-L-homocysteine + H(+) [RHEA:70763]
  1-hexadecanoyl-2-(4Z,7Z,10Z,13Z,16Z,19Z-docosahexaenoyl)-sn-glycero-3-phospho-N-methylethanolamine + S-adenosyl-L-methionine = 1-hexadecanoyl-2-(4Z,7Z,10Z,13Z,16Z,19Z-docosahexaenoyl)-sn-glycero-3-phospho-N,N-dimethylethanolamine + S-adenosyl-L-homocysteine + H(+) [RHEA:70767]
  1,2-di-(9Z-octadecenoyl)-sn-glycero-3-phospho-N-methylethanolamine + S-adenosyl-L-methionine = 1,2-di-(9Z-octadecenoyl)-sn-glycero-3-phospho-N,N-dimethylethanolamine + S-adenosyl-L-homocysteine + H(+) [RHEA:46112]
  1,2-di-(9Z,12Z,15Z-octadecatrienoyl)-sn-glycero-3-phosphoethanolamine + S-adenosyl-L-methionine = 1,2-di-(9Z,12Z,15Z-octadecatrienoyl)-sn-glycero-3-phospho-N-methylethanolamine + S-adenosyl-L-homocysteine + H(+) [RHEA:70751]
  1,2-di-(9Z-octadecenoyl)-sn-glycero-3-phosphoethanolamine + S-adenosyl-L-methionine = 1,2-di-(9Z-octadecenoyl)-sn-glycero-3-phospho-N-methylethanolamine + S-adenosyl-L-homocysteine + H(+) [RHEA:70619]

Pathway: phosphatidylcholine biosynthesis (phospholipid metabolism) in Crotalus adamanteus.
